C3orf49
Organism: Homo sapiens
Evidence: text mining, prediction, high-throughput screens or automatic expansion of pathway diagrams; not curated as such by hand
Identifier: Q96BT1
Protein name: Putative uncharacterized protein C3orf49

Text-mined or predicted regulation:
- Transcription factors without a cited paper, each regulates transcription of C3orf49: CEBPA, E2F1, FOXA1, GATA3, HNF4A, TFAP2C [PAZAR, DoRothEA confidence D]; CTCF [ENCODE-proximal, PAZAR, DoRothEA confidence D]